Predicted complex CPOX-CYP1A1-PTBP2
Organism: Homo sapiens
Complex Portal accession: CPX-11933

Components:
CYP1A1 (Cytochrome P450 1A1, UniProt P04798)
CPOX (Oxygen-dependent coproporphyrinogen-III oxidase, mitochondrial, UniProt P36551)
PTBP2 (Polypyrimidine tract-binding protein 2, UniProt Q9UKA9)

hu.MAP: huMAP3_13285.1
Evidence: machine learning method evidence used in automatic assertion (ECO:0008004)